A KEGG organism pathway
Organism: Thermophilibacter immobilis (Prokaryotes > Bacteria > Actinomycetota > Thermophilibacter)
Projected from a reference pathway through KEGG orthologs, so not all of it need apply to this organism.
Only part of this genome's gene assignments is listed here.

Reactions:
* 1-Hydroxymethylnaphthalene => 1-Naphthaldehyde. 1-Hydroxymethylnaphthalene + NAD+ <=> 1-Naphthaldehyde + NADH + H+ (R06917, EC 1.1.1.1). Catalysed by acetaldehyde dehydrogenase / alcohol dehydrogenase: adhE (INP52_05785).
* (2-Naphthyl)methanol => 2-Naphthaldehyde. (2-Naphthyl)methanol + NAD+ <=> 2-Naphthaldehyde + NADH + H+ (R06927, EC 1.1.1.1). Catalysed by acetaldehyde dehydrogenase / alcohol dehydrogenase: adhE.

Name of this pathway: Naphthalene degradation - Thermophilibacter immobilis
KEGG pathway tio00626
Class: Metabolism > Xenobiotics biodegradation and metabolism
